Pathway: Amino sugar and nucleotide sugar metabolism - Pseudogemmatithrix spongiicola
KEGG pathway pspc00520
Organism: Pseudogemmatithrix spongiicola (Prokaryotes > Bacteria > Gemmatimonadota > Pseudogemmatithrix)
Derived from the reference map by orthology, which does not show that the pathway is active here.
Only part of this genome's gene assignments is listed here.
Class: Metabolism > Glycan biosynthesis and metabolism

[GDP-Man biosynthesis, Fru-6P => GDP-Man (module M01000, complete in this genome)]
Step 1: D-Fructose 6-phosphate <=> D-Mannose 6-phosphate. Reaction R00772.
Step 2: D-Mannose 6-phosphate <=> D-Mannose 1-phosphate (R01818, EC 5.4.2.8). Catalysed by phosphomannomutase: glmM (Strain318_002115); phosphomannomutase / phosphoglucomutase: Strain318_001493.
Step 3: D-Mannose 1-phosphate <=> GDP-mannose. GTP + D-Mannose 1-phosphate <=> Diphosphate + GDP-mannose (R00885, EC 2.7.7.13). Catalysed by mannose-1-phosphate guanylyltransferase: Strain318_001372.

[UDP-MurNAc biosynthesis, Fru-6P => UDP-MurNAc (module M00995, partly present)]
Step 1: D-Fructose 6-phosphate => D-Glucosamine 6-phosphate. L-Glutamine + D-Fructose 6-phosphate <=> L-Glutamate + D-Glucosamine 6-phosphate (R00768, EC 2.6.1.16). Catalysed by glutamine---fructose-6-phosphate transaminase (isomerizing): glmS (Strain318_002114).
Step 2: D-Glucosamine 6-phosphate <=> alpha-D-Glucosamine 1-phosphate. Reaction R02060.
Step 3: alpha-D-Glucosamine 1-phosphate => N-Acetyl-alpha-D-glucosamine 1-phosphate. Reaction R05332.
Step 4: N-Acetyl-alpha-D-glucosamine 1-phosphate => UDP-N-acetyl-alpha-D-glucosamine. Reaction R00416.
Step 5: UDP-N-acetyl-alpha-D-glucosamine => UDP-N-acetyl-3-(1-carboxyvinyl)-D-glucosamine. Phosphoenolpyruvate + UDP-N-acetyl-alpha-D-glucosamine <=> UDP-N-acetyl-3-(1-carboxyvinyl)-D-glucosamine + Orthophosphate (R00660, EC 2.5.1.7). Catalysed by UDP-N-acetylglucosamine 1-carboxyvinyltransferase: murA (Strain318_001380).
Step 6: UDP-N-acetyl-3-(1-carboxyvinyl)-D-glucosamine => UDP-N-acetylmuramate. UDP-N-acetylmuramate + NAD+ <=> UDP-N-acetyl-3-(1-carboxyvinyl)-D-glucosamine + NADH + H+ (R03191, EC 1.3.1.98). Catalysed by UDP-N-acetylmuramate dehydrogenase: murB (Strain318_000037). Alternatively: UDP-N-acetylmuramate + NADP+ <=> UDP-N-acetyl-3-(1-carboxyvinyl)-D-glucosamine + NADPH + H+ (R03192, EC 1.3.1.98). Catalysed by UDP-N-acetylmuramate dehydrogenase: murB.

[UDP-Glc biosynthesis, Glc => UDP-Glc (module M00549, partly present)]
Step 1: alpha-D-Glucose => alpha-D-Glucose 6-phosphate. ATP + alpha-D-Glucose <=> ADP + alpha-D-Glucose 6-phosphate (R01786, EC 2.7.1.2). Catalysed by glucokinase: Strain318_002005.
Step 2: alpha-D-Glucose 6-phosphate <=> D-Glucose 1-phosphate. D-Glucose 1-phosphate <=> alpha-D-Glucose 6-phosphate (R00959, EC 5.4.2.2). Catalysed by phosphomannomutase / phosphoglucomutase: Strain318_001493.
Step 3: D-Glucose 1-phosphate <=> UDP-glucose. Reaction R00289.

[Further reactions]
- alpha-D-Galactose => alpha-D-Galactose 1-phosphate. ATP + alpha-D-Galactose <=> ADP + alpha-D-Galactose 1-phosphate (R01092, EC 2.7.1.6). Catalysed by galactokinase: Strain318_002305.
- N-Acetylmuramic acid 6-phosphate <=> N-Acetyl-D-glucosamine 6-phosphate. (R)-Lactate + N-Acetyl-D-glucosamine 6-phosphate <=> N-Acetylmuramic acid 6-phosphate + H2O (R08555, EC 4.2.1.126). Catalysed by N-acetylmuramic acid 6-phosphate etherase: murQ (Strain318_000778).
- alpha-D-Glucose 6-phosphate <=> beta-D-Fructose 6-phosphate (R02740, EC 5.3.1.9). Catalysed by glucose-6-phosphate isomerase: Strain318_000879.
- alpha-D-Glucose 6-phosphate <=> D-Fructose 6-phosphate (R13199, EC 5.3.1.9). Catalysed by glucose-6-phosphate isomerase: Strain318_000879.
- D-Mannose => D-Mannose 6-phosphate. Protein N(pi)-phospho-L-histidine + D-Mannose <=> Protein histidine + D-Mannose 6-phosphate (R02630, EC 2.7.1.191). Catalysed by mannose PTS system EIID component: Strain318_001326.

[Modules complete in this genome]
- GDP-Man biosynthesis, Fru-6P => GDP-Man (M01000)
